Pyruvate metabolism in Ashbya gossypii (strain ATCC 10895 / CBS 109.51 / FGSC 9923 / NRRL Y-1056)
Subsystem of Path2Models BMID000000141771, a genome-scale metabolic model of Ashbya gossypii (strain ATCC 10895 / CBS 109.51 / FGSC 9923 / NRRL Y-1056). It holds 33 reactions and 39 genes.
The model assigns no subsystems; reactions are grouped by the KEGG pathway of their KEGG reaction, so a group may be only a fragment of its pathway. Arrows are two-way because the pipeline did not curate directions.

reaction | equation | compartment | EC | gene rule | PMID
Acetaldehyde:NADP+ oxidoreductase | H2O + NADP(+) + acetaldehyde ⇌ 2 H(+) + acetate + NADPH | intracellular | 1.2.1.3, 1.2.1.4, 1.2.1.5 | AGOS_AFL201W or ALD5 [AGOS_ACL044W] or ALD4 [AGOS_ADR417W] | -
Acetaldehyde:NAD+ oxidoreductase | H2O + acetaldehyde + NAD(+) ⇌ 2 H(+) + NADH(2-) + acetate | intracellular | 1.17.1.4, 1.2.1.18, 1.2.1.19, 1.2.1.21, 1.2.1.22, 1.2.1.24, 1.2.1.28, 1.2.1.3, 1.2.1.31, 1.2.1.32, 1.2.1.36, 1.2.1.39, 1.2.1.41, 1.2.1.46, 1.2.1.47, 1.2.1.48, 1.2.1.5, 1.2.1.69, 1.2.1.8, 1.5.1.12 | ALD5 [AGOS_ACL044W] or ALD4 [AGOS_ADR417W] or AGOS_AFL201W | -
Acetyl-CoA hydrolase | H2O + acetyl-CoA(4-) ⇌ H(+) + CoA + acetate | intracellular | 3.1.2.1 | ACH1 [AGOS_AFR020W] | -
ATP:acetate adenylyltransferase | H(+) + acetate + ATP ⇌ diphosphate(3-) + acetyl AMP | intracellular | 6.2.1.1 | ACS1 [AGOS_ADR408W] or ACS2 [AGOS_AGL148C] | -
acetyl adenylate:CoA acetyltransferase | H(+) + AMP + acetyl-CoA(4-) ⇌ CoA + acetyl AMP | intracellular | 6.2.1.1 | ACS1 [AGOS_ADR408W] or ACS2 [AGOS_AGL148C] | -
Acetate:CoA ligase (ADP-forming) | CoA + acetate + ATP ⇌ acetyl-CoA(4-) + ADP + phosphate | intracellular | 6.2.1.13 | ACS1 [AGOS_ADR408W] or ACS2 [AGOS_AGL148C] | -
acetyl-CoA:enzyme N6-(dihydrolipoyl)lysine S-acetyltransferase | dihydrolipoylprotein + acetyl-CoA(4-) ⇌ CoA + [Dihydrolipoyllysine-residue acetyltransferase] S-acetyldihydrolipoyllysine | intracellular | 2.3.1.12 | LAT1 [AGOS_AER364W] or AGOS_AAL073W or PDB1 [AGOS_AAR167C] or PDC1 [AGOS_ACL134C] or THI3 [AGOS_ADR254W] or LPD1 [AGOS_AFR512W] or PDA1 [AGOS_AGR103W] | -
R03270 | H(+) + [Dihydrolipoyllysine-residue acetyltransferase] S-acetyldihydrolipoyllysine + Thiamine diphosphate ⇌ 2-Hydroxyethyl-ThPP + Enzyme N6-(lipoyl)lysine | intracellular | 1.2.4.1 | PDB1 [AGOS_AAR167C] or PDA1 [AGOS_AGR103W] or AGOS_AAL073W or PDC1 [AGOS_ACL134C] or THI3 [AGOS_ADR254W] or LAT1 [AGOS_AER364W] or LPD1 [AGOS_AFR512W] | -
pyruvate:thiamin diphosphate acetaldehydetransferase (decarboxylating) | H(+) + H(+) + pyruvate + Thiamine diphosphate ⇌ CO(2) + 2-Hydroxyethyl-ThPP | intracellular | 1.2.4.1, 2.2.1.6, 4.1.1.1 | AGOS_AAL073W or PDC1 [AGOS_ACL134C] or THI3 [AGOS_ADR254W] or PDB1 [AGOS_AAR167C] or PDA1 [AGOS_AGR103W] or ILV6 [AGOS_AAL021W] or ILV2 [AGOS_AEL305C] or LAT1 [AGOS_AER364W] or LPD1 [AGOS_AFR512W] | -
ATP:oxaloacetate carboxy-lyase (transphosphorylating;phosphoenolpyruvate-forming) | CO(2) + ADP + phosphoenolpyruvate ⇌ ATP + oxaloacetate | intracellular | 4.1.1.49 | PCK1 [AGOS_AFR292W] | -
(S)-malate:NAD+ oxidoreductase | H(+) + NADH(2-) + oxaloacetate ⇌ NAD(+) + (S)-malate | intracellular | 1.1.1.299, 1.1.1.37, 1.1.1.38 | MDH2 [AGOS_ADL164C] or MDH1 [AGOS_ADR152C] or MDH3 [AGOS_ADR252W] | -
(S)-malate hydro-lyase (fumarate-forming) | H2O + fumarate(2-) ⇌ (S)-malate | intracellular | 4.2.1.2 | FUM1 [AGOS_ACR013C] | -
(S)-malate:NAD+ oxidoreductase (decarboxylating) | NAD(+) + (S)-malate ⇌ NADH(2-) + CO(2) + pyruvate | intracellular | 1.1.1.38, 1.1.1.39, 1.1.1.40, 4.1.1.3 | MAE1 [AGOS_AGL068W] | -
pyruvate:ferredoxin 2-oxidoreductase (CoA-acetylating) | H(+) + CO(2) + reduced ferredoxin + acetyl-CoA(4-) ⇌ CoA + oxidized ferredoxin + pyruvate | intracellular | 1.2.7.-, 1.2.7.1 | PDB1 [AGOS_AAR167C] or LAT1 [AGOS_AER364W] or LPD1 [AGOS_AFR512W] or PDA1 [AGOS_AGR103W] | -
ATP:pyruvate 2-O-phosphotransferase | pyruvate + ATP ⇌ H(+) + ADP + phosphoenolpyruvate | intracellular | 2.7.1.40 | CDC19 [AGOS_ADR368W] or YNK1 [AGOS_ABR096C] | -
NTP:pyruvate O2-phosphotransferase | pyruvate + ribonucleoside triphosphate ⇌ ribonucleoside diphosphate + phosphoenolpyruvate | intracellular | 2.7.1.40 | CDC19 [AGOS_ADR368W] | -
phosphate:oxaloacetate carboxy-lyase (adding phosphate;phosphoenolpyruvate-forming) | H(+) + oxaloacetate + phosphate ⇌ CO(2) + H2O + phosphoenolpyruvate | intracellular | 4.1.1.31 | PCK1 [AGOS_AFR292W] | -
GTP:oxaloacetate carboxy-lyase (adding GTP;phosphoenolpyruvate-forming) | H(+) + oxaloacetate + GTP ⇌ CO(2) + GDP(2-) + phosphoenolpyruvate | intracellular | 4.1.1.32 | PCK1 [AGOS_AFR292W] | -
ITP:oxaloacetate carboxy-lyase (adding ITP; phosphoenolpyruvate-forming) | H(+) + CO(2) + phosphoenolpyruvate + IDP ⇌ ITP(3-) + oxaloacetate | intracellular | 4.1.1.32, 4.1.1.49 | PCK1 [AGOS_AFR292W] | -
Pyruvate:carbon-dioxide ligase (ADP-forming) | pyruvate + ATP + bicarbonate ⇌ H(+) + oxaloacetate + ADP + phosphate | intracellular | 6.4.1.1 | PYC2 [AGOS_AAR162C] | -
oxaloacetate carboxy-lyase (pyruvate-forming) | H(+) + oxaloacetate ⇌ CO(2) + pyruvate | intracellular | 1.1.1.38, 1.1.1.40, 4.1.1.-, 4.1.1.3 | PYC2 [AGOS_AAR162C] | -
(R)-Lactate:ferricytochrome-c 2-oxidoreductase | 2 H(+) + pyruvate + 2 ferrocytochrome c ⇌ 2 ferricytochrome c + (R)-lactate | intracellular | 1.1.2.4 | DLD1 [AGOS_AER321W] | -
(R)-S-Lactoylglutathione hydrolase | H(+) + (R)-lactate + glutathione ⇌ (R)-S-lactoylglutathionate(1-) + H2O | intracellular | 3.1.2.6 | GLO4 [AGOS_ACR084C] | -
(R)-S-Lactoylglutathione methylglyoxal-lyase (isomerizing) | methylglyoxal + glutathione ⇌ (R)-S-lactoylglutathionate(1-) | intracellular | 4.4.1.5 | GLO1 [AGOS_ADR286C] | -
Acetyl-CoA:formate C-acetyltransferase | CoA + pyruvate ⇌ acetyl-CoA(4-) + formate | intracellular | 1.97.1.4, 2.3.1.54 | PDB1 [AGOS_AAR167C] or LAT1 [AGOS_AER364W] or LPD1 [AGOS_AFR512W] or PDA1 [AGOS_AGR103W] | -
Acetyl-CoA:acetyl-CoA C-acetyltransferase | CoA + acetoacetyl-CoA(4-) ⇌ 2 acetyl-CoA(4-) | intracellular | 2.3.1.16, 2.3.1.9 | ERG10 [AGOS_ADR165C] | -
acetyl-CoA:3-methyl-2-oxobutanoate C-acetyltransferase (thioester-hydrolysing, carboxymethyl-forming) | H2O + acetyl-CoA(4-) + 3-methyl-2-oxobutanoate ⇌ H(+) + CoA + (2S)-2-isopropylmalate(2-) | intracellular | 2.3.3.13, 4.1.3.12 | AGOS_ADL015C or AGOS_AFL229W | -
acetyl-CoA:2-oxoglutarate C-acetyltransferase (thioester-hydrolysing, carboxymethyl forming) | H2O + 2-oxoglutarate + acetyl-CoA(4-) ⇌ H(+) + (2R)-homocitrate + CoA | intracellular | 2.3.3.14, 4.1.3.21 | LYS21 [AGOS_ADR107W] | -
acetyl-CoA:glyoxylate C-acetyltransferase (thioester-hydrolysing, carboxymethyl-forming) | H2O + acetyl-CoA(4-) + glyoxylate ⇌ H(+) + CoA + (S)-malate | intracellular | 2.3.3.9, 4.1.3.2 | MLS1 [AGOS_ACR268C] | -
Acetyl-CoA:carbon-dioxide ligase (ADP-forming) | H(+) + malonyl-CoA(5-) + ADP + phosphate ⇌ acetyl-CoA(4-) + ATP + bicarbonate | intracellular | 6.4.1.2 | ACC1 [AGOS_AAR071W] | -
ATP:pyruvate,water phosphotransferase | H2O + pyruvate + ATP ⇌ 2 H(+) + AMP + phosphoenolpyruvate + phosphate | intracellular | 2.7.9.2 | CDC19 [AGOS_ADR368W] | -
enzyme N6-(dihydrolipoyl)lysine:NAD+ oxidoreductase | H(+) + NADH(2-) + Enzyme N6-(lipoyl)lysine ⇌ dihydrolipoylprotein + NAD(+) | intracellular | 1.8.1.4 | LPD1 [AGOS_AFR512W] or KGD1 [AGOS_AER374C] or KGD2 [AGOS_AGL200W] or AGOS_AAL073W or PDB1 [AGOS_AAR167C] or PDC1 [AGOS_ACL134C] or THI3 [AGOS_ADR254W] or LAT1 [AGOS_AER364W] or PDA1 [AGOS_AGR103W] | -
Succinate:ubiquinone oxidoreductase | succinate(2-) + Ubiquinone ⇌ Ubiquinol + fumarate(2-) | intracellular | 1.3.5.1 | SDH2 [AGOS_ACL065C] or SDH1 [AGOS_ACR052W] or SDH3 [AGOS_AFR207C] or AGOS_AGL137W | -

Genes: ALD5, ALD4, AGOS_AFL201W, AGOS_AAL073W, PDC1, THI3, PDB1, PDA1, ILV6, ILV2, LAT1, LPD1, CDC19, YNK1, KGD1, KGD2, PCK1, SDH2, SDH1, SDH3, AGOS_AGL137W, FUM1, MDH2, MDH1, MDH3, PYC2, ERG10, AGOS_ADL015C, AGOS_AFL229W, LYS21, GLO1, DLD1, GLO4, MAE1, MLS1, ACS1, ACS2, ACH1, ACC1